Tartrate degradation in Thioclava atlantica

Class: Carbohydrate acid metabolism. Proteins placed by automatic annotation (unreviewed entries).

Sub-pathway: 2-hydroxy-3-oxosuccinate from L-tartrate
Step 1 of 1: tartrate decarboxylase (EC 4.1.1.73); D-malate dehydrogenase (decarboxylating) (EC 1.1.1.83); tartrate dehydrogenase (EC 1.1.1.93). Genes: DW2_05335 (A0A085TZ79)
  (2R,3R)-tartrate + H(+) = (R)-glycerate + CO2 [RHEA:13317]
  (R)-malate + NAD(+) = pyruvate + CO2 + NADH [RHEA:18365]
  (2R,3R)-tartrate + NAD(+) = 2-hydroxy-3-oxosuccinate + NADH + H(+) [RHEA:15209]
  (2R,3S)-tartrate + NAD(+) = 2-hydroxy-3-oxosuccinate + NADH + H(+) [RHEA:16457]
  tartrate + NAD(+) = 2-hydroxy-3-oxosuccinate + NADH + H(+) [RHEA:18853]
